Prubens (Penicillium-GEMs): Transport, plasma membrane
Organism: Penicillium rubens
22 reactions.
The model file names no subsystems; reactions are grouped by the subsystem or pathway that their identifiers have in BiGG, VMH, KEGG or MetaCyc, so a group may be only a fragment of its pathway.

- Water mitochondrion [CCO-MIT-LUM] <-> H2O [CCO-CYTOSOL]. water diffusion mitochondrion, no gene assigned.
- fumarate [CCO-MIT-LUM] <-> fumarate [CCO-CYTOSOL]. fumarate mitochondrial permease, no gene assigned.
- dihydrofolate mitochondrion [CCO-MIT-LUM] <-> 7,8-dihydrofolate monoglutamate [CCO-CYTOSOL]. dihydrofolate mitochondrial permease, no gene assigned.
- CO2 [CCO-CYTOSOL] <-> CARBON-DIOXIDE_CCO-EXTRACELLULAR no name [CCO-EXTRACELLULAR]. boundary export CO2, no gene assigned.
- 2-OXOBUT-3-ENANOATE_CCO-EXTRACELLULAR no name [CCO-EXTRACELLULAR] -> 2-OXOBUT-3-ENANOATE_CCO-BOUNDARY no name [CCO-BOUNDARY]. boundary export 2oxybutenoate, no gene assigned.
- H2O [CCO-EXTRACELLULAR] -> water boundary [CCO-BOUNDARY]. boundary export water, no gene assigned.
- sulfur boundary [CCO-BOUNDARY] <-> sulfur extracellular [CCO-EXTRACELLULAR]. boundary sulfur, no gene assigned.
- sulfur extracellular [CCO-EXTRACELLULAR] <-> S0 [CCO-CYTOSOL]. import of sulfur, no gene assigned.
- pimelate boundary [CCO-CYTOSOL] <-> pimelate boundary [CCO-EXTRACELLULAR]. import Pimelate, no gene assigned.
- phosphate boundary [CCO-BOUNDARY] <-> Pi_CCO-EXTRACELLULAR no name [CCO-EXTRACELLULAR]. boundary Pi, no gene assigned.
- Iron 2 boundary [CCO-BOUNDARY] <-> Iron 2 extracellular [CCO-EXTRACELLULAR]. boundary Fe2+, no gene assigned.
- Iron 2 extracellular [CCO-EXTRACELLULAR] <-> Fe2+ [CCO-CYTOSOL]. import of Fe2+, no gene assigned.
- glucose boundary [CCO-BOUNDARY] -> alpha-D-glucopyranose [CCO-EXTRACELLULAR]. boundary glucose, no gene assigned.
- oxygen [CCO-EXTRACELLULAR] <-> oxygen [CCO-CYTOSOL]. import of oxygen, no gene assigned.
- oxygen boundary [CCO-BOUNDARY] -> oxygen [CCO-EXTRACELLULAR]. boundary oxygen, no gene assigned.
- phosphate boundary [CCO-BOUNDARY] <-> phosphate extracellular [CCO-EXTRACELLULAR]. boundary phosphate, no gene assigned.
- phosphate extracellular [CCO-EXTRACELLULAR] <-> diphosphate [CCO-CYTOSOL]. import of phosphate, no gene assigned.
- sulfate boundary [CCO-BOUNDARY] <-> sulfate [CCO-EXTRACELLULAR]. creation of sulfate, no gene assigned. Closed in the default model.
- NH3 boundary [CCO-BOUNDARY] <-> ammonia [CCO-EXTRACELLULAR]. creation of NH3, no gene assigned.
- thiamine boundary [CCO-BOUNDARY] <-> thiamine [CCO-EXTRACELLULAR]. creation of thiamine, no gene assigned.
- biomass [CCO-CYTOSOL] -> biomass extracellular [CCO-EXTRACELLULAR]. growth, no gene assigned.
Boundary reactions, CCO-BOUNDARY, both ways: pimelate boundary.